# Vesicle trafficking > post-Golgi trafficking > vesicle tethering > Golgin-mediated tethering > golgin (GC5/TMF)

Organism: Lotus japonicus
Source: MapMan bin assignment (PLAZA 5.0)

Genes assigned to this bin (1):
- Lj3g0009081

Identifier: 22.3.4.10.6
Parent bin: Vesicle trafficking > post-Golgi trafficking > vesicle tethering > Golgin-mediated tethering
